Pentose phosphate pathway - Paenibacillus litoralis MBLB4367
KEGG pathway plir00030
Organism: Paenibacillus litoralis MBLB4367 (Prokaryotes > Bacteria > Bacilli > Caryophanales)
Projected from a reference pathway through KEGG orthologs, so not all of it need apply to this organism.
Only part of this genome's gene assignments is listed here.
Class: Metabolism > Carbohydrate metabolism

The pentose phosphate pathway is a process of glucose turnover that produces NADPH as reducing equivalents and pentoses as essential parts of nucleotides. There are two different phases in the pathway. One is irreversible oxidative phase in which glucose-6P is converted to ribulose-5P by oxidative decarboxylation, and NADPH is generated. The other is reversible non-oxidative phase in which phosphorylated sugars are interconverted to generate xylulose-5P, ribulose-5P, and ribose-5P. Phosphoribosyl pyrophosphate (PRPP) formed from ribose-5P is an activated compound used in the biosynthesis of histidine and purine/pyrimidine nucleotides. This pathway map also shows the Entner-Doudoroff pathway where 6-P-gluconate is dehydrated and then cleaved into pyruvate and glyceraldehyde-3P.

Formaldehyde assimilation, ribulose monophosphate pathway (module M00345, complete in this genome):
1. D-Ribulose 5-phosphate + Formaldehyde <=> D-arabino-Hex-3-ulose 6-phosphate (R05338, EC 4.1.2.43). Catalysed by 3-hexulose-6-phosphate synthase: hxlA (ACKGJP_03680).
2. D-arabino-Hex-3-ulose 6-phosphate <=> D-Fructose 6-phosphate. Reaction R05339.
3. D-Fructose 6-phosphate => D-Fructose 1,6-bisphosphate. ATP + D-Fructose 6-phosphate <=> ADP + D-Fructose 1,6-bisphosphate (R00756, EC 2.7.1.11). Catalysed by 6-phosphofructokinase 1: pfkA (ACKGJP_11120).
4. D-Fructose 1,6-bisphosphate <=> D-Glyceraldehyde 3-phosphate. Reaction R01068.

Pentose phosphate pathway, oxidative phase, glucose-6P => ribulose-5P (module M00006, partly present):
1. beta-D-Glucose 6-phosphate => D-Glucono-1,5-lactone 6-phosphate. Reaction R02736 or R10907.
2. D-Glucono-1,5-lactone 6-phosphate => 6-Phospho-D-gluconate. Reaction R02035.
3. 6-Phospho-D-gluconate => D-Ribulose 5-phosphate. 6-Phospho-D-gluconate + NADP+ <=> D-Ribulose 5-phosphate + CO2 + NADPH + H+ (R01528, EC 1.1.1.44). Catalysed by 6-phosphogluconate dehydrogenase: gndA (ACKGJP_23095). Alternatively: 6-Phospho-D-gluconate + NAD+ <=> D-Ribulose 5-phosphate + CO2 + NADH + H+ (R10221, EC 1.1.1.343). Catalysed by 6-phosphogluconate dehydrogenase: gndA.

Modules complete in this genome:
* Formaldehyde assimilation, ribulose monophosphate pathway (M00345)
